Pyruvate metabolism in Nitrolancea hollandica Lb
Subsystem of EMBL GEMs Nitrolancea hollandica Lb, a genome-scale metabolic model of Nitrolancea hollandica Lb. It holds 7 reactions and 6 genes.
The model file names no subsystems; reactions are grouped by the subsystem or pathway that their identifiers have in BiGG, VMH, KEGG or MetaCyc, so a group may be only a fragment of its pathway.

1. Acetate kinase, EC 2.7.2.15
   Acetate + ATP ⇌ Acetyl phosphate + ADP  (cytosol)
   Genes: WP_008479087.1

2. Acetyl-CoA synthetase, EC 6.2.1.1
   Acetate + ATP + CoA → Acetyl-CoA + AMP + Diphosphate  (cytosol)
   Genes: WP_008480540.1 or WP_040669141.1

3. Succinyl-CoA:acetate CoA transferase, EC 2.8.3.18
   Acetate + Succinyl-CoA ⇌ Acetyl-CoA + Succinate  (cytosol)

4. D-Lactaldehyde NAD+ oxidoreductase (glutathione-formylating)
   Reduced glutathione + D-Lactaldehyde + NAD+ ⇌ H+ + (R)-S-Lactoylglutathione + NADH  (cytosol)
   Genes: WP_008480491.1

5. Pyruvate Oxidase (2)
   H+ + H2O + 1.5 O2 + Phosphate + Pyruvate → Acetyl phosphate + CO2 + 2 Hydrogen peroxide  (cytosol)
   Genes: WP_008474938.1

6. Alcohol dehydrogenase  reverse rxn  acetaldehyde   ethanol, EC 1.1.1.71
   Acetaldehyde + H+ + NADH → Ethanol + NAD+  (cytosol)
   Genes: WP_040669559.1

7. Alcohol dehydrogenase (ethanol), EC 1.1.1.71
   Ethanol + NAD+ ⇌ Acetaldehyde + H+ + NADH  (cytosol)
   Genes: WP_040669559.1